A KEGG organism pathway
Organism: Brachyistius frenatus (kelp perch) (Eukaryotes > Animals > Fishes > other Teleostei)
Genes are placed on KEGG's reference pathway by orthology. The organism may not use every step.

[Reaction sequence 1]
1. Dolichyl phosphate => N-Acetyl-D-glucosaminyldiphosphodolichol. UDP-N-acetyl-alpha-D-glucosamine + Dolichyl phosphate <=> UMP + N-Acetyl-D-glucosaminyldiphosphodolichol (R05969, EC 2.7.8.15). Catalysed by UDP-N-acetylglucosamine--dolichyl-phosphate N-acetylglucosaminephosphotransferase: dpagt1 (138631467).
2. N-Acetyl-D-glucosaminyldiphosphodolichol => N,N'-Chitobiosyldiphosphodolichol. UDP-N-acetyl-D-glucosamine + N-Acetyl-D-glucosaminyldiphosphodolichol <=> UDP + N,N'-Chitobiosyldiphosphodolichol (R05970, EC 2.4.1.141). Catalysed by beta-1,4-N-acetylglucosaminyltransferase: 138618585, alg13 (138634883); beta-1,4-N-acetylglucosaminyltransferase: alg14 (138614926).
3. N,N'-Chitobiosyldiphosphodolichol => (GlcNAc)2 (Man)1 (PP-Dol)1. GDP-D-mannose + N,N'-Chitobiosyldiphosphodolichol <=> GDP + G00003 (R05972, EC 2.4.1.142). Catalysed by beta-1,4-mannosyltransferase: alg1 (138632174).
4. (GlcNAc)2 (Man)1 (PP-Dol)1 => (GlcNAc)2 (Man)2 (PP-Dol)1. GDP-D-mannose + G00003 <=> GDP + G00004 (R05973, EC 2.4.1.132). Catalysed by alpha-1,3/alpha-1,6-mannosyltransferase: alg2 (138619521).
5. (GlcNAc)2 (Man)2 (PP-Dol)1 => (GlcNAc)2 (Man)3 (PP-Dol)1. GDP-D-mannose + G00004 <=> GDP + G00005 (R06238, EC 2.4.1.257). Catalysed by alpha-1,3/alpha-1,6-mannosyltransferase: alg2.
6. (GlcNAc)2 (Man)3 (PP-Dol)1 => (GlcNAc)2 (Man)4 (PP-Dol)1. G00005 + GDP-D-mannose <=> G10526 + GDP (R06127, EC 2.4.1.131). Catalysed by alpha-1,2-mannosyltransferase: alg11 (138620819), 138633722.
7. (GlcNAc)2 (Man)4 (PP-Dol)1 => (GlcNAc)2 (Man)5 (PP-Dol)1. G10526 + GDP-D-mannose <=> G00006 + GDP (R06128, EC 2.4.1.131). Catalysed by alpha-1,2-mannosyltransferase: alg11, 138633722.
8. (GlcNAc)2 (Man)5 (PP-Dol)1 => (GlcNAc)2 (Man)6 (PP-Dol)1. Dolichyl phosphate D-mannose + G00006 <=> Dolichyl phosphate + G10595 (R06258, EC 2.4.1.258). Catalysed by alpha-1,3-mannosyltransferase: alg3 (138625352).
9. (GlcNAc)2 (Man)6 (PP-Dol)1 => (GlcNAc)2 (Man)7 (PP-Dol)1. Dolichyl phosphate D-mannose + G10595 <=> Dolichyl phosphate + G10596 (R06259, EC 2.4.1.259). Catalysed by alpha-1,2-mannosyltransferase: alg9 (138634766).
10. (GlcNAc)2 (Man)7 (PP-Dol)1 => (GlcNAc)2 (Man)8 (PP-Dol)1. Dolichyl phosphate D-mannose + G10596 <=> Dolichyl phosphate + G10597 (R06260, EC 2.4.1.260). Catalysed by alpha-1,6-mannosyltransferase: alg12 (138621913).
11. (GlcNAc)2 (Man)8 (PP-Dol)1 => (GlcNAc)2 (Man)9 (PP-Dol)1. Dolichyl phosphate D-mannose + G10597 <=> Dolichyl phosphate + G00007 (R06261, EC 2.4.1.261). Catalysed by alpha-1,2-mannosyltransferase: alg9.
12. From the substrate of step 1: Dolichyl phosphate => Dolichyl beta-D-glucosyl phosphate. UDP-glucose + Dolichyl phosphate <=> UDP + Dolichyl beta-D-glucosyl phosphate (R01005, EC 2.4.1.117). Catalysed by dolichyl-phosphate beta-glucosyltransferase: alg5 (138634041).
13. Dolichyl beta-D-glucosyl phosphate + (GlcNAc)2 (Man)9 (PP-Dol)1 => (Glc)1 (GlcNAc)2 (Man)9 (PP-Dol)1. Dolichyl D-glucosyl phosphate + G00007 <=> Dolichyl phosphate + G10598 (R06262, EC 2.4.1.267). Catalysed by alpha-1,3-glucosyltransferase: alg6 (138624516).
14. (Glc)1 (GlcNAc)2 (Man)9 (PP-Dol)1 => (Glc)2 (GlcNAc)2 (Man)9 (PP-Dol)1. Dolichyl D-glucosyl phosphate + G10598 <=> Dolichyl phosphate + G10599 (R06263, EC 2.4.1.265). Catalysed by alpha-1,3-glucosyltransferase: alg8 (138627389).
15. (Glc)2 (GlcNAc)2 (Man)9 (PP-Dol)1 => (Glc)3 (GlcNAc)2 (Man)9 (PP-Dol)1. Dolichyl D-glucosyl phosphate + G10599 <=> Dolichyl phosphate + G00008 (R06264, EC 2.4.1.256). Catalysed by alpha-1,2-glucosyltransferase: alg10 (138621737).

[Reaction sequence 2 (genes listed for only part of it)]
1. (GlcNAc)3 (Man)5 (Asn)1 => (GlcNAc)3 (Man)3 (Asn)1. G00013 + 2 H2O <=> G00014 + 2 alpha-D-Mannose (R05984, EC 3.2.1.114). Catalysed by alpha-mannosidase II: man2a1 (138622277), man2a2 (138622823).
2. (GlcNAc)3 (Man)3 (Asn)1 => (GlcNAc)4 (Man)3 (Asn)1. UDP-N-acetyl-D-glucosamine + G00014 <=> UDP + G00015 (R05985, EC 2.4.1.143). Catalysed by alpha-1,6-mannosyl-glycoprotein beta-1,2-N-acetylglucosaminyltransferase: 138623506, mgat2 (138631327).
3. (GlcNAc)4 (Man)3 (Asn)1 => (GlcNAc)5 (Man)3 (Asn)1. UDP-N-acetyl-D-glucosamine + G00015 <=> UDP + G00019 (R05986, EC 2.4.1.144). Catalysed by beta-1,4-mannosyl-glycoprotein beta-1,4-N-acetylglucosaminyltransferase: mgat3b (138615747).
4. From the product of step 2: (GlcNAc)4 (Man)3 (Asn)1 => (GlcNAc)5 (Man)3 (Asn)1. UDP-N-acetyl-D-glucosamine + G00015 <=> UDP + G00020 (R05987, EC 2.4.1.145). Catalysed by alpha-1,3-mannosylglycoprotein beta-1,4-N-acetylglucosaminyltransferase A/B: mgat4a (138626137), 138626197, mgat4b (138633348).
5. (GlcNAc)5 (Man)3 (Asn)1 => (GlcNAc)6 (Man)3 (Asn)1. UDP-N-acetyl-D-glucosamine + G00020 <=> UDP + G00021 (R05991, EC 2.4.1.155). Catalysed by alpha-1,3(6)-mannosylglycoprotein beta-1,6-N-acetyl-glucosaminyltransferase: mgat5 (138629224); mannosyl alpha-1,6-glycoprotein beta-1,6-N-acetyl-glucosaminyltransferase, isozyme B: 138627577.
6. (GlcNAc)6 (Man)3 (Asn)1 => (GlcNAc)7 (Man)3 (Asn)1. Reaction R05992. No gene is listed for this step.
7. From the product of step 2: (GlcNAc)4 (Man)3 (Asn)1 => Core fucose. GDP-L-fucose + G00015 <=> GDP + Core fucose (R05988, EC 2.4.1.68). Catalysed by glycoprotein 6-alpha-L-fucosyltransferase: fut8b (138626721).
8. Core fucose => (Gal)2 (GlcNAc)4 (LFuc)1 (Man)3 (Asn)1. 2 UDP-D-galactose + Core fucose <=> 2 UDP + G00017 (R05989, EC 2.4.1.38). Catalysed by beta-1,4-galactosyltransferase 1: 138624940, b4galt1l (138633356); beta-1,4-galactosyltransferase 2: b4galt2 (138617347); beta-1,4-galactosyltransferase 3: b4galt3 (138614581), 138633796.
9. (Gal)2 (GlcNAc)4 (LFuc)1 (Man)3 (Asn)1 => DS 3. 2 CMP-N-acetylneuraminate + G00017 <=> 2 CMP + DS 3 (R05990, EC 2.4.3.1). Catalysed by beta-galactoside alpha-2,6-sialyltransferase (sialyltransferase 1): st6gal1 (138635543).

[Reaction sequence 3]
1. (Glc)3 (GlcNAc)2 (Man)9 (Asn)1 => (Glc)2 (GlcNAc)2 (Man)9 (Asn)1. H2O + G00009 <=> beta-D-Glucose + G00171 (R05979, EC 3.2.1.106). Catalysed by mannosyl-oligosaccharide glucosidase: mogs (138630820).
2. (Glc)2 (GlcNAc)2 (Man)9 (Asn)1 => (Glc)1 (GlcNAc)2 (Man)9 (Asn)1. H2O + G00171 <=> D-Glucose + G00010 (R05980, EC 3.2.1.207). Catalysed by mannosyl-oligosaccharide alpha-1,3-glucosidase: ganabb (138618613).
3. (Glc)1 (GlcNAc)2 (Man)9 (Asn)1 => (GlcNAc)2 (Man)9 (Asn)1. H2O + G00010 <=> D-Glucose + G00011 (R05981, EC 3.2.1.207). Catalysed by mannosyl-oligosaccharide alpha-1,3-glucosidase: ganabb.
4. (GlcNAc)2 (Man)9 (Asn)1 => (GlcNAc)2 (Man)8 (Asn)1. H2O + G00011 <=> D-Mannose + G10694 (R06722, EC 3.2.1.209). Catalysed by endoplasmic reticulum Man9GlcNAc2 1,2-alpha-mannosidase: man1b1a (138625002), man1b1b (138633704).
5. (GlcNAc)2 (Man)8 (Asn)1 => (GlcNAc)2 (Man)5 (Asn)1. G10694 + 3 H2O <=> G00012 + 3 D-Mannose (R12479, EC 3.2.1.113). Catalysed by mannosyl-oligosaccharide alpha-1,2-mannosidase: 138623970, man1a2 (138629599), man1a1 (138633069).

[Further reactions]
* (Glc)3 (GlcNAc)2 (Man)9 (PP-Dol)1 + Protein asparagine => Dolichyl diphosphate + (Glc)3 (GlcNAc)2 (Man)9 (Asn)1. Protein asparagine + G00008 <=> Dolichyl diphosphate + G00009 (R05976, EC 2.4.99.18). Catalysed by dolichyl-diphosphooligosaccharide---protein glycosyltransferase subunit 4: ost4 (138623569); dolichyl-diphosphooligosaccharide---protein glycosyltransferase subunit 1 (ribophorin I): rpn1 (138629413); dolichyl-diphosphooligosaccharide---protein glycosyltransferase subunit 2 (ribophorin II): rpn2 (138630438); dolichyl-diphosphooligosaccharide---protein glycosyltransferase subunit DAD1/OST2: dad1 (138628358); dolichyl-diphosphooligosaccharide---protein glycosyltransferase subunit DDOST/WBP1: ddost (138618338); oligosaccharyltransferase complex subunit OSTC: ostc (138624743); transmembrane protein 258: tmem258 (138626557); dolichyl-diphosphooligosaccharide--protein glycosyltransferase subunit KCP2: krtcap2 (138619443).
* Dolichol => Dolichyl phosphate. CTP + Dolichol <=> CDP + Dolichyl phosphate (R01018, EC 2.7.1.108). Catalysed by dolichol kinase: dolk (138631003).
* GDP-mannose + Dolichyl phosphate => Dolichyl phosphate D-mannose. GDP-mannose + Dolichyl phosphate <=> GDP + Dolichyl phosphate D-mannose (R01009, EC 2.4.1.83). Catalysed by dolichol-phosphate mannosyltransferase: dpm1 (138626606); dolichol phosphate-mannose biosynthesis regulatory protein: dpm2 (138634815); dolichol-phosphate mannosyltransferase subunit 3: dpm3 (138621762).
* (GlcNAc)2 (Man)5 (Asn)1 => (GlcNAc)3 (Man)5 (Asn)1. UDP-N-acetyl-D-glucosamine + G00012 <=> UDP + G00013 (R05983, EC 2.4.1.101). Catalysed by alpha-1,3-mannosyl-glycoprotein beta-1,2-N-acetylglucosaminyltransferase: mgat1a (138630564), mgat1b (138634044).
* Dolichyl diphosphate => Dolichyl phosphate. Dolichyl diphosphate + H2O <=> Dolichyl phosphate + Orthophosphate (R01004, EC 3.6.1.43). Catalysed by dolichyldiphosphatase: dolpp1 (138630983).
* Polyprenol => Dolichol. Dolichol + NADP+ <=> Polyprenol + NADPH + H+ (R12299, EC 1.3.1.94). Catalysed by 3-oxo-5-alpha-steroid 4-dehydrogenase 3 / polyprenol reductase: srd5a3 (138621295).
* Polyprenol => ditrans,polycis-Polyprenal. Polyprenol + NAD+ <=> ditrans,polycis-Polyprenal + NADH + H+ (R13402, EC 1.1.1.441). Catalysed by polyprenol dehydrogenase [NAD(P)H]: 138620892, dhrsx (138635239).
* ditrans,polycis-Polyprenal => Dolichal. Dolichal + NADP+ <=> ditrans,polycis-Polyprenal + NADPH + H+ (R13444, EC 1.3.1.94). Catalysed by 3-oxo-5-alpha-steroid 4-dehydrogenase 3 / polyprenol reductase: srd5a3.
* Dolichal => Dolichol. Dolichol + NADP+ <=> Dolichal + NADPH + H+ (R13403, EC 1.1.1.441). Catalysed by polyprenol dehydrogenase [NAD(P)H]: 138620892, dhrsx.

[Interactions and regulation (reference wiring, genes placed by orthology)]
* man1b1a/man1b1b is linked to man1a2/man1a1/138623970 [MAN1A_C] (relation type not given).
* man1a2/man1a1/138623970 [MAN1A_C] is linked to mgat1a/mgat1b (relation type not given).

[Other genes on the map]
* 138626123: beta-galactoside alpha-2,6-sialyltransferase (sialyltransferase 2) [K00779; EC 2.4.3.1]

This pathway is N-Glycan biosynthesis - Brachyistius frenatus (kelp perch).
KEGG pathway bfre00510
Class: Metabolism > Glycan biosynthesis and metabolism

[Modules complete in this genome]
* N-glycan precursor biosynthesis (M00055)
* N-glycosylation by oligosaccharyltransferase (M00072)
* N-glycan precursor trimming (M00073)
* N-glycan biosynthesis, complex type (M00075)
